MapMan bin: Protein biosynthesis > ribosome biogenesis > rRNA biosynthesis > post-transcriptional rRNA modification > methylation > C/D small nucleolar ribonucleoprotein (snoRNP) rRNA methylation complex
Species: Brassica oleracea
Database: MapMan bin assignment (PLAZA 5.0)
Identifier: 17.1.1.2.1.5
Parent bin: Protein biosynthesis > ribosome biogenesis > rRNA biosynthesis > post-transcriptional rRNA modification > methylation
Child terms with annotated genes: Protein biosynthesis > ribosome biogenesis > rRNA biosynthesis > post-transcriptional rRNA modification > methylation > C/D small nucleolar ribonucleoprotein (snoRNP) rRNA methylation complex > methyltransferase component Nop1/fibrillarin (4); Protein biosynthesis > ribosome biogenesis > rRNA biosynthesis > post-transcriptional rRNA modification > methylation > C/D small nucleolar ribonucleoprotein (snoRNP) rRNA methylation complex > snoRNP scaffold component Nop56 (3); Protein biosynthesis > ribosome biogenesis > rRNA biosynthesis > post-transcriptional rRNA modification > methylation > C/D small nucleolar ribonucleoprotein (snoRNP) rRNA methylation complex > snoRNP scaffold component Nop58 (3); Protein biosynthesis > ribosome biogenesis > rRNA biosynthesis > post-transcriptional rRNA modification > methylation > C/D small nucleolar ribonucleoprotein (snoRNP) rRNA methylation complex > component Snu13 (5); Protein biosynthesis > ribosome biogenesis > rRNA biosynthesis > post-transcriptional rRNA modification > methylation > C/D small nucleolar ribonucleoprotein (snoRNP) rRNA methylation complex > auxiliary assembly component NUFIP (1)

Protein biosynthesis > ribosome biogenesis > rRNA biosynthesis > post-transcriptional rRNA modification > methylation > C/D small nucleolar ribonucleoprotein (snoRNP) rRNA methylation complex > methyltransferase component Nop1/fibrillarin (4):
BolC1t02041H BolC2t08099H BolC7t45933H BolC9t57073H

Protein biosynthesis > ribosome biogenesis > rRNA biosynthesis > post-transcriptional rRNA modification > methylation > C/D small nucleolar ribonucleoprotein (snoRNP) rRNA methylation complex > snoRNP scaffold component Nop56 (3):
BolC2t11602H, BolC3t16867H, BolC3t21638H

Protein biosynthesis > ribosome biogenesis > rRNA biosynthesis > post-transcriptional rRNA modification > methylation > C/D small nucleolar ribonucleoprotein (snoRNP) rRNA methylation complex > snoRNP scaffold component Nop58 (3):
BolC2t11855H BolC7t44585H BolC9t53484H

Protein biosynthesis > ribosome biogenesis > rRNA biosynthesis > post-transcriptional rRNA modification > methylation > C/D small nucleolar ribonucleoprotein (snoRNP) rRNA methylation complex > component Snu13 (5):
- BolC1t01612H
- BolC3t13618H
- BolC9t58471H
- BolC3t15917H
- BolC2t10079H

Protein biosynthesis > ribosome biogenesis > rRNA biosynthesis > post-transcriptional rRNA modification > methylation > C/D small nucleolar ribonucleoprotein (snoRNP) rRNA methylation complex > auxiliary assembly component NUFIP (1):
BolC9t58690H
